A KEGG organism pathway
Organism: Bacteroides xylanisolvens (Prokaryotes > Bacteria > Bacteroidota > Bacteroides)
The steps and any description are KEGG's general ones. This genome's genes are matched to them by orthology.

Genes
* BXY_12560: dihydrofolate reductase [K00287; EC 1.5.1.3]
* BXY_41870: methionine synthase (B12-dependent) [K00548; EC 2.1.1.13]
* BXY_12570: thymidylate synthase [K00560; EC 2.1.1.45]
* BXY_02890: serine hydroxymethyltransferase [K00600; EC 2.1.2.1]
* BXY_33420: 5,10-methenyltetrahydrofolate synthetase [K01934; EC 6.3.3.2]

This pathway is Folate transport and metabolism - Bacteroides xylanisolvens.
KEGG pathway bxy04981
Class: Organismal Systems > Digestive system
